Molybdopterin biosynthesis in Paenibacillus whitsoniae

Class: Cofactor biosynthesis. Proteins placed by automatic annotation (unreviewed entries).

Member: molybdopterin molybdotransferase (EC 2.10.1.1). Genes: EJQ19_03230 (A0A3S0CXZ3), EJQ19_19010 (A0A430JB40)
  adenylyl-molybdopterin + molybdate = Mo-molybdopterin + AMP + H(+) [RHEA:35047]
Member: GTP 3',8-cyclase (EC 4.1.99.22). Genes: moaA (EJQ19_03235, A0A3S0AS26)
  GTP + AH2 + S-adenosyl-L-methionine = (8S)-3',8-cyclo-7,8-dihydroguanosine 5'-triphosphate + 5'-deoxyadenosine + L-methionine + A + H(+) [RHEA:49576]
Member: cyclic pyranopterin monophosphate synthase (EC 4.6.1.17). Genes: moaC (EJQ19_19020, A0A3S0BTS1)
  (8S)-3',8-cyclo-7,8-dihydroguanosine 5'-triphosphate = cyclic pyranopterin phosphate + diphosphate [RHEA:49580]
Other members. Genes: EJQ19_19015 (A0A3S0A2Q6), EJQ19_04660 (A0A3S0CXH5)
